Organism: Hyphomicrobium denitrificans ATCC 51888. Proteins placed by automatic annotation (unreviewed entries).

Other members. Genes: lspA (Hden_2606, D8JT84)

Pathway: lipoprotein biosynthesis (signal peptide cleavage) (protein modification) in Hyphomicrobium denitrificans ATCC 51888.
